Galactose metabolism in Branchiostoma belcheri

Class: Carbohydrate metabolism. Proteins placed by automatic annotation (unreviewed entries).

Member: aldose 1-epimerase (EC 5.1.3.3). Genes: LOC109482550 (A0A6P4ZVB3)
  alpha-D-glucose = beta-D-glucose [RHEA:10264]
  alpha-D-galactose = beta-D-galactose [RHEA:28675]
Member: UDP-glucose--hexose-1-phosphate uridylyltransferase (EC 2.7.7.12). Genes: LOC109480734 (A0A6P4ZB33)
  alpha-D-galactose 1-phosphate + UDP-alpha-D-glucose = alpha-D-glucose 1-phosphate + UDP-alpha-D-galactose [RHEA:13989]
Member: UDP-glucose 4-epimerase (EC 5.1.3.2); UDP-N-acetylglucosamine 4-epimerase (EC 5.1.3.7). Genes: LOC109480892 (A0A6P4ZBQ3)
  UDP-alpha-D-glucose = UDP-alpha-D-galactose [RHEA:22168]
  UDP-N-acetyl-alpha-D-glucosamine = UDP-N-acetyl-alpha-D-galactosamine [RHEA:20517]
Member: aldose 1-epimerase (EC 5.1.3.3). Genes: LOC109463570 (A0A6P4XHF6), LOC109476548 (A0A6P4YUM0)
  alpha-D-galactose = beta-D-galactose [RHEA:28675]
